NAD(+) biosynthesis in Candidatus Accumulibacter regalis

Class: Cofactor biosynthesis. Proteins placed by automatic annotation (unreviewed entries).

Sub-pathway: iminoaspartate from L-aspartate (oxidase route)
Step 1 of 1: L-aspartate oxidase (EC 1.4.3.16). Genes: nadB (AW11_03063, A0A011PFB9)
  L-aspartate + O2 = iminosuccinate + H2O2 [RHEA:25876]

Sub-pathway: quinolinate from iminoaspartate
Step 1 of 1: quinolinate synthase (EC 2.5.1.72). Genes: nadA (AW11_03367, A0A011Q975)
  iminosuccinate + dihydroxyacetone phosphate = quinolinate + phosphate + 2 H2O + H(+) [RHEA:25888]

Sub-pathway: nicotinate D-ribonucleotide from quinolinate
Step 1 of 1: nicotinate-nucleotide diphosphorylase (carboxylating) (EC 2.4.2.19). Genes: nadC (AW11_01707, A0A011QIM4)
  nicotinate beta-D-ribonucleotide + CO2 + diphosphate = quinolinate + 5-phospho-alpha-D-ribose 1-diphosphate + 2 H(+) [RHEA:12733]

Sub-pathway: deamido-NAD(+) from nicotinate D-ribonucleotide
Step 1 of 1: nicotinate-nucleotide adenylyltransferase (EC 2.7.7.18). Genes: nadD (AW11_01988, A0A011QIM1)
  nicotinate beta-D-ribonucleotide + ATP + H(+) = deamido-NAD(+) + diphosphate [RHEA:22860]

Sub-pathway: NAD(+) from deamido-NAD(+) (L-Gln route)
Step 1 of 1: NAD(+) synthase (glutamine-hydrolyzing) (EC 6.3.5.1). Genes: nadE (AW11_01016, A0A011QLU3)
  deamido-NAD(+) + L-glutamine + ATP + H2O = L-glutamate + AMP + diphosphate + NAD(+) + H(+) [RHEA:24384]
